Tricarboxylic acid cycle in Circinella minor

Class: Carbohydrate metabolism. Proteins placed by automatic annotation (unreviewed entries).

Sub-pathway: succinate from succinyl-CoA (ligase route)
Step 1 of 1: succinate--CoA ligase (ADP-forming) (EC 6.2.1.5). Genes: INT45_001360 (A0A8H7VF60), INT45_012830 (A0A8H7VGW0)
  succinate + ATP + CoA = succinyl-CoA + ADP + phosphate [RHEA:17661]

Sub-pathway: fumarate from succinate (eukaryal route)
Step 1 of 1: succinate dehydrogenase (EC 1.3.5.1). Genes: INT45_008782 (A0A8H7RZZ7), INT45_008716 (A0A8H7S6F3), INT45_010033 (A0A8H7VNF0)
  a quinone + succinate = fumarate + a quinol [RHEA:40523]

Not placed at a step:
Other members. Genes: INT45_001232 (A0A8H7S4M7), INT45_008694 (A0A8H7VJ83)
